Organism: Beutenbergia cavernae DSM 12333, genome GCF_000023105.1 (Actinomycetota); 4 of 7 orthologous groups of one pathway present.

- Dcd, dCTP deaminase (COG0717; EC 3.5.4.13): BCAV_RS19250 (WP_015884302.1, 192 aa)
- Dut, dUTP pyrophosphatase (dUTPase) (COG0756; EC 3.6.1.23): BCAV_RS09760 (WP_245529029.1, 151 aa)
- ThyA, Thymidylate synthase (COG0207; EC 2.1.1.45): BCAV_RS14435 (WP_015883349.1, 275 aa)
- Tmk, Thymidylate kinase (COG0125; EC 2.7.4.9): BCAV_RS03330 (WP_012725703.1, 210 aa)
Not found in this genome: NrdD (COG1328), Dut2 (COG4508), ThyX (COG1351)

Pathway or system: Thymidylate biosynthesis.
